L-threonine degradation via propanoate pathway in Pseudideonella sakaiensis

Class: Amino-acid degradation. Proteins placed by automatic annotation (unreviewed entries).

Sub-pathway: propanoate from L-threonine
Step 1 of 4: threonine ammonia-lyase (EC 4.3.1.19); L-serine ammonia-lyase (EC 4.3.1.17). Genes: ISF6_3708 (A0A0K8P4Y9)
  L-threonine = 2-oxobutanoate + NH4(+) [RHEA:22108]
  L-serine = pyruvate + NH4(+) [RHEA:19169]
